Organism: Mus musculus (translated from human by orthology)

Regulation collected from pathway and interaction resources:
Signalling regulators without a cited paper, each activates [this gene product]: Guca1a [Wang]
Binding partners, no direction known: Foxa2 [KEGG]; Foxo1 [KEGG]; Foxo3 [KEGG]; Foxo6 [KEGG]

Target: Slc25a22
Identifier: Q9D6M3
Protein name: Mitochondrial glutamate carrier 1